Reactions with no subsystem in Shewanella benthica KT99
Subsystem of EMBL GEMs Shewanella benthica KT99, a genome-scale metabolic model of Shewanella benthica KT99. It holds 22 reactions and 18 genes.

1. L-alanine dehydrogenase, EC 1.4.1.1
   H+ + Nicotinamide adenine dinucleotide - reduced + Ammonium + Pyruvate → L-Alanine + H2O + Nicotinamide adenine dinucleotide  (cytosol)
   Genes: WP_005503377.1

2. Biomass reaction
   0.000215957 10-Formyltetrahydrofolate + 0.497466 L-Alanine + 0.000215957 S-Adenosyl-L-methionine + 0.286451 L-Arginine + 0.233442 L-Asparagine + 0.233442 L-Aspartate + 52.4155 ATP + 0.00504062 Calcium + 0.00504062 Chloride + 0.000557809 Coenzyme A + 9.68419e-05 Co2+ + 0.129292 CTP + 0.000686609 Cu2+ + 0.0886878 L-Cysteine + 0.0253397 DATP + 0.0261638 DCTP + 0.0261638 DGTP + 0.0253397 DTTP + 0.000215957 Flavin adenine dinucleotide oxidized + 0.00650293 Fe2+ + 0.00756142 Fe3+ + 0.254849 L-Glutamine + 0.254849 L-Glutamate + 0.59329 Glycine + 0.208303 GTP + 47.0666 H2O + 0.0917461 L-Histidine + 0.281354 L-Isoleucine + 0.189029 Potassium + 0.436303 L-Leucine + 0.332324 L-Lysine + 0.148832 L-Methionine + 0.00840103 Magnesium + 0.000215957 5,10-Methylenetetrahydrofolate + 0.000669178 Mn2+ + 9.68419e-05 Menaquinol 8 + 0.00177318 Nicotinamide adenine dinucleotide + 0.000432883 Nicotinamide adenine dinucleotide phosphate + 0.179414 L-Phenylalanine + 0.214074 L-Proline + 0.000215957 Pyridoxal 5'-phosphate + 0.000215957 Riboflavin + 0.208977 L-Serine + 0.004201 Sulfate + 0.000215957 5,6,7,8-Tetrahydrofolate + 0.000215957 Thiamine diphosphate + 0.245675 L-Threonine + 0.0550478 L-Tryptophan + 0.133541 L-Tyrosine + 0.0968419 Undecaprenyl-diphospho-N-acetylmuramoyl-(N-acetylglucosamine)-L-ala-D-glu-meso-2,6-diaminopimeloyl-D-ala-D-ala + 0.139553 UTP + 0.409798 L-Valine + 0.000330231 Zinc → 52.2462 ADP + 52.2462 H+ + 52.242 Phosphate + 0.749462 Diphosphate  (cytosol)

3. Alcohol dehydrogenase (propanol), EC 1.1.1.202
   Nicotinamide adenine dinucleotide + 1-Propanol ⇌ H+ + Nicotinamide adenine dinucleotide - reduced + Propanal  (cytosol)
   Genes: WP_040572057.1 or WP_040572156.1

4. CYSS2, EC 2.5.1.47
   O-Acetyl-L-serine + Thiosulfate → Acetate + S-Sulfo-L-cysteine  (cytosol)
   Genes: WP_005502615.1

5. SCYSSL
   2 Reduced glutathione + S-Sulfo-L-cysteine ⇌ L-Cysteine + Oxidized glutathione + H+ + Sulfite  (cytosol)

6. 3 hydroxyacyl CoA dehydratase  3 hydroxydodecanoyl CoA
   (S)-3-Hydroxydodecanoyl-CoA ⇌ H2O + Trans Dodec 2 enoyl CoA  (cytosol)
   Genes: WP_005500952.1

7. NAD(P)H-flavin oxidoreductase, EC 1.5.1.39
   Reduced FMN + Nicotinamide adenine dinucleotide phosphate → FMN + H+ + Nicotinamide adenine dinucleotide phosphate - reduced  (cytosol)

8. Flavodoxin reductase (NADPH), EC 1.19.1.1, 1.19.1.
   H+ + Nicotinamide adenine dinucleotide phosphate - reduced + Flavodoxin (oxidized) - obsolete → Nicotinamide adenine dinucleotide phosphate + Flavodoxin (reduced) - obsolete  (cytosol)
   Genes: WP_005498745.1 and WP_005502444.1

9. Glutaredoxin reductase, EC 1.8.4.2
   Glutaredoxin (oxidized) + 2 Reduced glutathione → Glutaredoxin (reduced) + Oxidized glutathione  (cytosol)
   Genes: WP_005503076.1 or WP_040571975.1

10. Glutathione peroxidase
   Oxidized glutathione + 2 H2O ⇌ 2 Reduced glutathione + Hydrogen peroxide  (extracellular space)
   Genes: WP_005497587.1

11. Acetohydroxy acid isomeroreductase, EC 1.1.1.86
   (S)-2-Acetolactate + H+ + Nicotinamide adenine dinucleotide phosphate - reduced → (R)-2,3-Dihydroxy-3-methylbutanoate + Nicotinamide adenine dinucleotide phosphate  (cytosol)
   Genes: WP_005496133.1

12. 3-ketoacyl-CoA thiolase, EC 2.3.1.9
   3-Oxohexanoyl-CoA + Coenzyme A → Acetyl-CoA + Butanoyl-CoA  (cytosol)
   Genes: WP_005500584.1 or WP_005500946.1 or WP_005501632.1

13. Hydroxymethylglutaryl CoA synthase (ir), EC 2.3.3.10
   Acetoacetyl-CoA + Acetyl-CoA + H2O → Coenzyme A + H+ + Hydroxymethylglutaryl CoA  (cytosol)

14. 3-ketoacyl-CoA thiolase, EC 2.3.1.9
   3-Oxooctanoyl-CoA + Coenzyme A → Acetyl-CoA + Hexanoyl-CoA (n-C6:0CoA)  (cytosol)
   Genes: WP_005500584.1 or WP_005501632.1

15. 3-ketoacyl-CoA thiolase, EC 2.3.1.9
   3-Oxodecanoyl-CoA + Coenzyme A → Acetyl-CoA + Octanoyl-CoA (n-C8:0CoA)  (cytosol)
   Genes: WP_005500584.1 or WP_005501632.1

16. 3-ketoacyl-CoA thiolase, EC 2.3.1.9
   3-Oxododecanoyl-CoA + Coenzyme A → Acetyl-CoA + Decanoyl-CoA (n-C10:0CoA)  (cytosol)
   Genes: WP_005500584.1 or WP_005501632.1

17. 3-ketoacyl-CoA thiolase, EC 2.3.1.9
   3-Oxotetradecanoyl-CoA + Coenzyme A → Acetyl-CoA + Dodecanoyl-CoA (n-C12:0CoA)  (cytosol)
   Genes: WP_005500584.1 or WP_005501632.1

18. 3-ketoacyl-CoA thiolase, EC 2.3.1.9
   3-Oxohexadecanoyl-CoA + Coenzyme A → Acetyl-CoA + Tetradecanoyl-CoA (n-C14:0CoA)  (cytosol)
   Genes: WP_005500584.1 or WP_005501632.1

19. Phosphoglycerate mutase, EC 5.4.2.12
   3-Phospho-D-glycerate ⇌ D-Glycerate 2-phosphate  (cytosol)
   Genes: WP_005497816.1

20. Succinyldiaminopimelate transaminase, EC 2.6.1.17
   L-Glutamate + N-Succinyl-2-L-amino-6-oxoheptanedioate → 2-Oxoglutarate + N-Succinyl-LL-2,6-diaminoheptanedioate  (cytosol)
   Genes: WP_005497376.1

21. Oxygen Independent coproporphyrinogen-III oxidase
   2 S-Adenosyl-L-methionine + Coproporphyrinogen III + 2 Nicotinamide adenine dinucleotide phosphate - reduced + 2 Ferredoxin (oxidized form 4:2) → 2 CO2 + 2 5'-Deoxyadenosine + 2 H+ + 2 L-Methionine + 2 Nicotinamide adenine dinucleotide phosphate + Protoporphyrinogen IX + 2 Ferredoxin (reduced form 4:2)  (cytosol)
   Genes: WP_005495730.1

22. Ferredoxin : nadp reductase
   H+ + Nicotinamide adenine dinucleotide - reduced + 2 Nicotinamide adenine dinucleotide phosphate + Ferredoxin (reduced form 4:2) → Nicotinamide adenine dinucleotide + 2 Nicotinamide adenine dinucleotide phosphate - reduced + Ferredoxin (oxidized form 4:2)  (cytosol)
   Genes: WP_005497874.1

Genes: WP_005503377.1, WP_040572057.1, WP_040572156.1, WP_005495730.1, WP_005502615.1, WP_005500952.1, WP_005498745.1, WP_005502444.1, WP_005497874.1, WP_005503076.1, WP_040571975.1, WP_005497587.1, WP_005496133.1, WP_005500584.1, WP_005500946.1, WP_005501632.1, WP_005497816.1, WP_005497376.1